Dimethylallyl diphosphate biosynthesis in Mucilaginibacter corticis

Class: Isoprenoid biosynthesis. Proteins placed by automatic annotation (unreviewed entries).

Other members. Genes: FO440_20995 (A0A556MBG2)
